One subsystem of EMBL GEMs Glycomyces harbinensis CGMCC 4 3516, a genome-scale metabolic model of Glycomyces harbinensis CGMCC 4 3516: 16 reactions and 13 genes.
The model file names no subsystems; reactions are grouped by the subsystem or pathway that their identifiers have in BiGG, VMH, KEGG or MetaCyc, so a group may be only a fragment of its pathway.

1. Acetolactate synthase, EC 2.2.1.6
   H+ + 2 Pyruvate -> (S)-2-Acetolactate + CO2  (cytosol)
   Genes: WP_091031130.1 and WP_091031133.1

2. Dihydroxy-acid dehydratase (2,3-dihydroxy-3-methylbutanoate), EC 4.2.1.9
   (R)-2,3-Dihydroxy-3-methylbutanoate -> 3-Methyl-2-oxobutanoate + H2O  (cytosol)
   Genes: WP_091031121.1

3. 2-isopropylmalate synthase, EC 2.3.3.13
   3-Methyl-2-oxobutanoate + Acetyl-CoA + H2O -> 3-Carboxy-3-hydroxy-4-methylpentanoate + CoA + H+  (cytosol)
   Genes: WP_091030237.1 or WP_091037645.1

4. 2-isopropylmalate hydratase, EC 4.2.1.33
   2-Isopropylmaleate + H2O <-> 3-Carboxy-3-hydroxy-4-methylpentanoate  (cytosol)
   Genes: WP_091030643.1 and WP_091030647.1

5. Valine dehydrogenase, EC 1.4.1.23, 1.4.1.9
   H2O + NAD+ + L-Valine <-> 3-Methyl-2-oxobutanoate + H+ + NADH + Ammonium  (cytosol)
   Genes: WP_091040391.1

6. Valine transaminase, EC 2.6.1.6
   2-Oxoglutarate + L-Valine <-> 3-Methyl-2-oxobutanoate + L-Glutamate  (cytosol)
   Genes: WP_091034082.1

7. Isoleucine transaminase, EC 2.6.1.42
   2-Oxoglutarate + L-Isoleucine <-> (S)-3-Methyl-2-oxopentanoate + L-Glutamate  (cytosol)
   Genes: WP_091034082.1

8. Leucine transaminase, EC 2.6.1.67
   2-Oxoglutarate + L-Leucine <-> 4-Methyl-2-oxopentanoate + L-Glutamate  (cytosol)
   Genes: WP_091034082.1

9. L leucine dehydrogenase, EC 1.4.1.9
   H2O + L-Leucine + NAD+ <-> 4-Methyl-2-oxopentanoate + H+ + NADH + Ammonium  (cytosol)
   Genes: WP_091040391.1

10. 3-isopropylmalate dehydrogenase, EC 1.1.1.85
   3-Carboxy-2-hydroxy-4-methylpentanoate + NAD+ -> 3-Carboxy-4-methyl-2-oxopentanoate + H+ + NADH  (cytosol)
   Genes: WP_091034078.1 or WP_091039367.1

11. 2-Oxo-4-methyl-3-carboxypentanoate decarboxylation, EC 1.1.1.85
   3-Carboxy-4-methyl-2-oxopentanoate + H+ -> 4-Methyl-2-oxopentanoate + CO2  (cytosol)
   Genes: WP_091039367.1 (can also be spontaneous)

12. 3-isopropylmalate dehydratase, EC 4.2.1.33
   3-Carboxy-2-hydroxy-4-methylpentanoate <-> 2-Isopropylmaleate + H2O  (cytosol)
   Genes: WP_091030643.1 and WP_091030647.1

13. L-threonine deaminase, EC 4.3.1.19
   L-Threonine -> 2-Oxobutanoate + Ammonium  (cytosol)
   Genes: WP_091039754.1

14. 2-aceto-2-hydroxybutanoate synthase, EC 2.2.1.6
   2-Oxobutanoate + H+ + Pyruvate -> (S)-2-Aceto-2-hydroxybutanoate + CO2  (cytosol)

15. Ketol-acid reductoisomerase (2-Acetolactate), EC 1.1.1.86
   (S)-2-Aceto-2-hydroxybutanoate + H+ + NADPH <-> (R)-2,3-Dihydroxy-3-methylpentanoate + NADP+  (cytosol)
   Genes: WP_091031136.1

16. Dihydroxy-acid dehydratase (2,3-dihydroxy-3-methylpentanoate), EC 4.2.1.9
   (R)-2,3-Dihydroxy-3-methylpentanoate -> (S)-3-Methyl-2-oxopentanoate + H2O  (cytosol)
   Genes: WP_091031121.1

Genes: WP_091031130.1, WP_091031133.1, WP_091031121.1, WP_091034082.1, WP_091034078.1, WP_091039367.1, WP_091030643.1, WP_091030647.1, WP_091030237.1, WP_091037645.1, WP_091031136.1, WP_091040391.1, WP_091039754.1

Subsystem: Valine, leucine, and isoleucine metabolism